# RNA biosynthesis > RNA polymerase II-dependent transcription > upstream transcription pausing

Organism: Brassica napus
Source: MapMan bin assignment (PLAZA 5.0)

RNA biosynthesis > RNA polymerase II-dependent transcription > upstream transcription pausing > regulatory protein (BDR) (6):
C07p42300, A04p19850, A10p26320, C04p55580, C09p65430, A06p36230

Identifier: 15.3.7
Parent bin: RNA biosynthesis > RNA polymerase II-dependent transcription
Child terms with annotated genes: RNA biosynthesis > RNA polymerase II-dependent transcription > upstream transcription pausing > regulatory protein (BDR) (6)
